EMBL GEMs Leptospira weilii serovar Topaz str LT2116: Reactions with no subsystem
Organism: Leptospira weilii serovar Topaz str LT2116
13 reactions and 11 genes.

- NAD+ + 1-Propanol ⇌ H+ + NADH + Propanal in the cytosol. Alcohol dehydrogenase (propanol) (EC 1.1.1.202), encoded by WP_004507867.1.
- O-Acetyl-L-serine + Thiosulfate → Acetate + S-Sulfo-L-cysteine in the cytosol. CYSS2 (EC 2.5.1.47), encoded by WP_036092005.1.
- L-Glutamate + Mercaptopyruvate → 2-Oxoglutarate + L-Cysteine in the cytosol. Cysteine transaminase irreversible (EC 2.6.1.3), encoded by WP_004505247.1.
- 0.000215957 10-Formyltetrahydrofolate + 0.497466 L-Alanine + 0.000215957 S-Adenosyl-L-methionine + 0.286451 L-Arginine + 0.233442 L-Asparagine + 0.233442 L-Aspartate + 52.4155 ATP + 0.00504062 Calcium + 0.00504062 Chloride + 0.000557809 CoA + 9.68419e-05 Co2+ + 0.129292 CTP + 0.000686609 Cu2+ + 0.0886878 L-Cysteine + 0.0253397 DATP + 0.0261638 DCTP + 0.0261638 DGTP + 0.0253397 DTTP + 0.000215957 FAD + 0.00650293 Fe2+ + 0.00756142 Fe3+ + 0.254849 L-Glutamine + 0.254849 L-Glutamate + 0.59329 Glycine + 0.208303 GTP + 47.0666 H2O + 0.0917461 L-Histidine + 0.281354 L-Isoleucine + 0.189029 Potassium + 0.436303 L-Leucine + 0.332324 L-Lysine + 0.148832 L-Methionine + 0.00840103 Magnesium + 0.000215957 5,10-Methylenetetrahydrofolate + 0.000669178 Mn2+ + 9.68419e-05 Menaquinol 8 + 0.00177318 NAD+ + 0.000432883 NADP+ + 0.179414 L-Phenylalanine + 0.214074 L-Proline + 0.000215957 Pyridoxal 5'-phosphate + 0.000215957 Riboflavin + 0.208977 L-Serine + 0.004201 Sulfate + 0.000215957 5,6,7,8-Tetrahydrofolate + 0.000215957 Thiamine diphosphate + 0.245675 L-Threonine + 0.0550478 L-Tryptophan + 0.133541 L-Tyrosine + 0.0968419 Undecaprenyl-diphospho-N-acetylmuramoyl-(N-acetylglucosamine)-L-ala-D-glu-meso-2,6-diaminopimeloyl-D-ala-D-ala + 0.139553 UTP + 0.409798 L-Valine + 0.000330231 Zinc → 52.2462 ADP + 52.2462 H+ + 52.242 Phosphate + 0.749462 Diphosphate in the cytosol. Biomass reaction, no gene assigned.
- (S)-3-Hydroxydodecanoyl-CoA ⇌ H2O + Trans Dodec 2 enoyl CoA in the cytosol. 3 hydroxyacyl CoA dehydratase  3 hydroxydodecanoyl CoA, encoded by WP_004505699.1 or WP_082294302.1.
- Oxidized glutathione + 2 H2O ⇌ 2 Reduced glutathione + Hydrogen peroxide in the extracellular space. Glutathione peroxidase, encoded by WP_036093852.1.
- Acetoacetyl-CoA + H+ + NADH ⇌ NAD+ + S 3 Hydroxybutyryl CoA in the cytosol. 3 hydroxyacyl CoA dehydrogenase  acetoacetyl CoA, encoded by WP_004507964.1.
- S 3 Hydroxybutyryl CoA ⇌ Crotonoyl-CoA + H2O in the cytosol. 3 hydroxyacyl CoA dehydratase  3 hydroxybutanoyl CoA, encoded by WP_004505699.1 or WP_082294302.1.
- 5-Formamido-1-(5-phospho-D-ribosyl)imidazole-4-carboxamide → H2O + IMP in the cytosol. IMP cyclohydrolase (EC 3.5.4.10), encoded by WP_004507290.1.
- (S)-2-Acetolactate + H+ + NADPH → (R)-2,3-Dihydroxy-3-methylbutanoate + NADP+ in the cytosol. Acetohydroxy acid isomeroreductase (EC 1.1.1.86), encoded by ilvC.
- H2O + 2-Oxopent-4-enoate → 4-Hydroxy-2-oxopentanoate in the cytosol. OP4ENH3 (EC 4.2.1.80), no gene assigned.
- 3-Phospho-D-glyceroyl phosphate + ADP ⇌ 3-Phospho-D-glycerate + ATP in the cytosol. Phosphoglycerate kinase, encoded by WP_004505564.1.
- 3-Phospho-D-glycerate ⇌ D-Glycerate 2-phosphate in the cytosol. Phosphoglycerate mutase (EC 5.4.2.12), encoded by WP_004508722.1.

Genes: WP_004507867.1, WP_036092005.1, WP_004505247.1, WP_004505699.1, WP_082294302.1, WP_036093852.1, WP_004507964.1, WP_004507290.1, ilvC, WP_004505564.1, WP_004508722.1